Fatty acid oxidation in Butyricicoccus pullicaecorum 1 2
Subsystem of AGORA2 Butyricicoccus pullicaecorum 1 2, a genome-scale metabolic model of Butyricicoccus pullicaecorum 1 2, version 2.01. It holds 8 reactions and 6 genes.

reaction | equation | compartment | EC | gene rule | PMID
acetyl-CoA C-acyltransferase (butanoyl-CoA) (r) | Acetyl-CoA + Butanoyl-CoA ⇌ 3-Oxohexanoyl-CoA + CoA | cytosol | 2.3.1.16 | g.31101.CDS.392 or g.31101.CDS.392 | -
acetyl-CoA C-acyltransferase (hexanoyl-CoA) (r) | Acetyl-CoA + Hexanoyl-CoA (n-C6:0CoA) ⇌ 3-Oxooctanoyl-CoA + CoA | cytosol | 2.3.1.16 | g.31101.CDS.392 | -
acetyl-CoA C-acyltransferase (octanoyl-CoA) (r) | Acetyl-CoA + Octanoyl-CoA (n-C8:0CoA) ⇌ 3-Oxodecanoyl-CoA + CoA | cytosol | 2.3.1.16 | g.31101.CDS.392 | -
acetyl-CoA C-acyltransferase (decanoyl-CoA) (r) | Acetyl-CoA + Decanoyl-CoA (n-C10:0CoA) ⇌ 3-Oxododecanoyl-CoA + CoA | cytosol | 2.3.1.16 | g.31101.CDS.392 | -
acetyl-CoA C-acyltransferase (dodecanoyl-CoA) (r) | Acetyl-CoA + Dodecanoyl-CoA (n-C12:0CoA) ⇌ 3-Oxotetradecanoyl-CoA + CoA | cytosol | 2.3.1.16 | g.31101.CDS.392 | -
acetyl-CoA C-acyltransferase (tetradecanoyl-CoA) (r) | Acetyl-CoA + Tetradecanoyl-CoA (n-C14:0CoA) ⇌ 3-oxopalmitoyl-CoA(4-) + CoA | cytosol | 2.3.1.16 | g.31101.CDS.392 | -
Acetyl Coenzyme A Acp Transacylase | acyl carrier protein + Acetyl-CoA ⇌ Acetyl-ACP + CoA | cytosol | 2.3.1.38 | g.31101.CDS.790 and (g.31101.CDS.398 or g.31101.CDS.3103 or g.31101.CDS.3039) | -
Malonyl Coenzyme A-Acp Transacylase | acyl carrier protein + Malonyl-CoA ⇌ CoA + Malonyl-[acyl-carrier protein] | cytosol | 2.3.1.85 | g.31101.CDS.784 | -